L-leucine biosynthesis in Fibrisoma limi BUZ 3

Class: Amino-acid biosynthesis. Proteins placed by automatic annotation (unreviewed entries).

Sub-pathway: L-leucine from 3-methyl-2-oxobutanoate
Step 2 of 4: 3-isopropylmalate dehydratase (EC 4.2.1.33). Genes: leuD (BN8_06125, I2GS61), leuC (BN8_06126, I2GS62)
  (2R,3S)-3-isopropylmalate = (2S)-2-isopropylmalate [RHEA:32287]
Step 3 of 4: 3-isopropylmalate dehydrogenase (EC 1.1.1.85). Genes: leuB (BN8_06124, I2GS60)
  (2R,3S)-3-isopropylmalate + NAD(+) = 4-methyl-2-oxopentanoate + CO2 + NADH [RHEA:32271]
Step 4 of 4: branched-chain-amino-acid transaminase (EC 2.6.1.42). Genes: BN8_04500 (I2GMX4)
  L-valine + 2-oxoglutarate = 3-methyl-2-oxobutanoate + L-glutamate [RHEA:24813]
  L-leucine + 2-oxoglutarate = 4-methyl-2-oxopentanoate + L-glutamate [RHEA:18321]
  L-isoleucine + 2-oxoglutarate = (S)-3-methyl-2-oxopentanoate + L-glutamate [RHEA:24801]
